Organism: Onchocerca flexuosa. Proteins placed by automatic annotation (unreviewed entries).

Member: 4-hydroxybenzoate polyprenyltransferase (EC 2.5.1.39). Genes: X798_01360 (A0A238C1Z1)
  an all-trans-polyprenyl diphosphate + 4-hydroxybenzoate = a 4-hydroxy-3-(all-trans-polyprenyl)benzoate + diphosphate [RHEA:44504]
  all-trans-decaprenyl diphosphate + 4-hydroxybenzoate = 4-hydroxy-3-(all-trans-decaprenyl)benzoate + diphosphate [RHEA:44564]
  all-trans-nonaprenyl diphosphate + 4-hydroxybenzoate = 4-hydroxy-3-(all-trans-nonaprenyl)benzoate + diphosphate [RHEA:17709]
Member: 4-hydroxy-3-methoxy-5-polyprenylbenzoate decarboxylase (EC 4.1.1.130). Genes: OFLC_LOCUS13996 (A0A183I2N4), X798_04982 (A0A238BSY0)
  a 4-hydroxy-3-methoxy-5-(all-trans-polyprenyl)benzoate + H(+) = a 2-methoxy-6-(all-trans-polyprenyl)phenol + CO2 [RHEA:81179]
Member: 2-methoxy-6-polyprenylphenol 4-hydroxylase (EC 1.14.15.46); 4-hydroxy-3-polyprenylbenzoate 5-hydroxylase (EC 1.14.15.45). Genes: X798_00842 (A0A238C5M8)
  a 2-methoxy-6-(all-trans-polyprenyl)phenol + 2 reduced [2Fe-2S]-[ferredoxin] + O2 + 2 H(+) = a 2-methoxy-6-(all-trans-polyprenyl)benzene-1,4-diol + 2 oxidized [2Fe-2S]-[ferredoxin] + H2O [RHEA:81183]
  a 4-hydroxy-3-(all-trans-polyprenyl)benzoate + 2 reduced [2Fe-2S]-[ferredoxin] + O2 + 2 H(+) = a 3,4-dihydroxy-5-(all-trans-polyprenyl)benzoate + 2 oxidized [2Fe-2S]-[ferredoxin] + H2O [RHEA:81195]

Pathway: ubiquinone biosynthesis (cofactor biosynthesis) in Onchocerca flexuosa.
